Glycine biosynthesis in Roseovarius spongiae

Class: Amino-acid biosynthesis. Proteins placed by automatic annotation (unreviewed entries).

Sub-pathway: glycine from L-serine
Step 1 of 1: glycine hydroxymethyltransferase (EC 2.1.2.1). Genes: glyA (D6850_03195, A0A3A8AZT6)
  (6R)-5,10-methylene-5,6,7,8-tetrahydrofolate + glycine + H2O = (6S)-5,6,7,8-tetrahydrofolate + L-serine [RHEA:15481]
